7,8-dihydroneopterin triphosphate biosynthesis in Dyella solisilvae

Class: Cofactor biosynthesis. Proteins placed by automatic annotation (unreviewed entries).

Sub-pathway: 7,8-dihydroneopterin triphosphate from GTP
Step 1 of 1: GTP cyclohydrolase I (EC 3.5.4.16). Genes: folE (DVT68_18065, A0A370K3K9), folE2 (DVT68_12935, A0A370K5S0), folE2 (DVT68_03880, A0A370KBD7)
  GTP + H2O = 7,8-dihydroneopterin 3'-triphosphate + formate + H(+) [RHEA:17473]
